Organism: Pseudoduganella aquatica. Proteins placed by automatic annotation (unreviewed entries).

Member: lipid IVA 3-deoxy-D-manno-octulosonic acid transferase (EC 2.4.99.12). Genes: GTP77_19560 (A0A7X4HE46)
  lipid IVA (E. coli) + CMP-3-deoxy-beta-D-manno-octulosonate = alpha-Kdo-(2->6)-lipid IVA (E. coli) + CMP + H(+) [RHEA:28066]

Pathway: LPS core biosynthesis (bacterial outer membrane biogenesis) in Pseudoduganella aquatica.
